Organism: Oryza sativa ssp. japonica
Source: MapMan bin assignment (PLAZA 5.0)

Scaffold nucleoporin (1):
- LOC4332834 (nuclear pore complex protein NUP93A)

Scaffold nucleoporin (1):
LOC4336930

MapMan bin: Protein translocation > nucleus > nucleocytoplasmic transport > nuclear pore complex (NPC) > linker subcomplex
Identifier: 23.5.1.1.3
Parent bin: Protein translocation > nucleus > nucleocytoplasmic transport > nuclear pore complex (NPC)
Child terms with annotated genes: Protein translocation > nucleus > nucleocytoplasmic transport > nuclear pore complex (NPC) > linker subcomplex > scaffold nucleoporin (NUP93) (1); Protein translocation > nucleus > nucleocytoplasmic transport > nuclear pore complex (NPC) > linker subcomplex > scaffold nucleoporin (NUP88) (1)
